Acetyl-CoA biosynthesis in Falseniella ignava CCUG 37419

Class: Metabolic intermediate biosynthesis. Proteins placed by automatic annotation (unreviewed entries).

Sub-pathway: acetyl-CoA from acetate
Step 1 of 2: acetate kinase (EC 2.7.2.1). Genes: ackA (HMPREF9707_00433, K1M6H9)
  acetate + ATP = acetyl phosphate + ADP [RHEA:11352]
